# Lipid metabolism > sphingolipid biosynthesis > sphingolipid fatty acid 2-hydroxylase (FAH)

Organism: Tarenaya hassleriana
Source: MapMan bin assignment (PLAZA 5.0)

Genes assigned to this bin (3):
- THA.LOC104798589
- THA.LOC104812935
- THA.LOC104814345

Identifier: 5.4.11
Parent bin: Lipid metabolism > sphingolipid biosynthesis
